One subsystem of EMBL GEMs Fangia hongkongensis FSC776 DSM 21703, a genome-scale metabolic model of Fangia hongkongensis FSC776 DSM 21703: 28 reactions and 17 genes.
The model file names no subsystems; reactions are grouped by the subsystem or pathway that their identifiers have in BiGG, VMH, KEGG or MetaCyc, so a group may be only a fragment of its pathway.

1. Murein D,D-endopeptidase (murein5px4p) (periplasm)
   H2O + Two disacharide linked murein units, pentapeptide crosslinked tetrapeptide (A2pm->D-ala) (middle of chain) → Two linked disacharide pentapeptide and tetrapeptide murein units (uncrosslinked, middle of chain)  (periplasm)
   Genes: WP_018300321.1 or WP_018300442.1

2. Murein D,D-endopeptidase (murein4px4px4p) (periplasm)
   H2O + Three disacharide linked murein units (tetrapeptide crosslinked tetrapeptide (A2pm->D-ala) & tetrapeptide corsslinked tetrapeptide (A2pm->D-ala)) (middle of chain) → Three disacharide linked murein units (tetrapeptide crosslinked tetrapeptide (A2pm->D-ala), one uncrosslinked tetrapaptide) (middle of chain)  (periplasm)
   Genes: WP_018300321.1 or WP_018300442.1

3. Murein lytic transglycosylase (murein4px4p4p) (periplasm)
   Three disacharide linked murein units (tetrapeptide crosslinked tetrapeptide (A2pm->D-ala), one uncrosslinked tetrapaptide) (middle of chain) → N-Acetyl-D-glucosamine(anhydrous)N-Acetylmuramyl-tetrapeptide + Two disacharide linked murein units, tetrapeptide corsslinked tetrapeptide (A2pm->D-ala) (middle of chain)  (periplasm)
   Genes: WP_018298364.1 or WP_018298529.1 or WP_018298554.1

4. N-Acetyl-D-glucosamine(anhydrous)N-Acetylmuramyl-tetrapeptide amidase (periplasm)
   N-Acetyl-D-glucosamine(anhydrous)N-Acetylmuramyl-tetrapeptide + H2O → L-alanine-D-glutamate-meso-2,6-diaminoheptanedioate-D-alanine + N-Acetyl-D-glucosamine(anhydrous)N-Acetylmuramic acid  (periplasm)

5. Tetrapeptide (LalaDgluMdapDala) transport via ABC system (periplasm)
   ATP [cytosol] + H2O [cytosol] + L-alanine-D-glutamate-meso-2,6-diaminoheptanedioate-D-alanine [periplasm] → L-alanine-D-glutamate-meso-2,6-diaminoheptanedioate-D-alanine [cytosol] + ADP [cytosol] + H+ [cytosol] + Phosphate [cytosol]
   Genes: WP_018300585.1 and WP_018300588.1 and WP_018300589.1 and WP_018300590.1 and WP_018300591.1

6. UDP-N-acetylmuramate:L-alanyl-gamma-D-glutamyl-meso-diaminopimelate-D-alanine ligase
   L-alanine-D-glutamate-meso-2,6-diaminoheptanedioate-D-alanine + ATP + UDP-N-acetylmuramate → ADP + H+ + Phosphate + UDP-N-acetylmuramoyl-L-alanyl-D-gamma-glutamyl-meso-2,6-diaminopimelate-D-alanine  (cytosol)
   Genes: WP_018299306.1

7. UDP-N-acetylmuramoyl-L-alanyl-D-gamma-glutamyl-meso-2,6-diaminopimelate-D-alanine L,D-carboxypeptidase
   H2O + UDP-N-acetylmuramoyl-L-alanyl-D-gamma-glutamyl-meso-2,6-diaminopimelate-D-alanine → D-Alanine + UDP-N-acetylmuramoyl-L-alanyl-D-gamma-glutamyl-meso-2,6-diaminopimelate  (cytosol)

8. GlcNAc-anhMurNAc transport in via proton symport (periplasm)
   N-Acetyl-D-glucosamine(anhydrous)N-Acetylmuramic acid [periplasm] + H+ [periplasm] → N-Acetyl-D-glucosamine(anhydrous)N-Acetylmuramic acid [cytosol] + H+ [cytosol]
   Genes: WP_051074492.1

9. N-Acetyl-D-glucosamine(anhydrous)N-Acetylmuramyl beta -1,4-N-acetylglucosaminidase
   N-Acetyl-D-glucosamine(anhydrous)N-Acetylmuramic acid + H2O → N-Acetyl-D-glucosamine + 1,6-anhydrous-N-Acetylmuramate  (cytosol)
   Genes: WP_018298661.1

10. N-acetylglucosamine kinase, EC 2.7.1.59
   N-Acetyl-D-glucosamine + ATP → N-Acetyl-D-glucosamine 6-phosphate + ADP + H+  (cytosol)

11. 1,6-anhydrous-N-Acetylmuramate kinase
   1,6-anhydrous-N-Acetylmuramate + ATP + H2O → N-acetylmuramate 6-phosphate + ADP + H+  (cytosol)
   Genes: WP_018300016.1

12. GlcNAc-anhMurNAc tetrapeptide transport in via proton symport (periplasm)
   N-Acetyl-D-glucosamine(anhydrous)N-Acetylmuramyl-tetrapeptide [periplasm] + H+ [periplasm] → N-Acetyl-D-glucosamine(anhydrous)N-Acetylmuramyl-tetrapeptide [cytosol] + H+ [cytosol]
   Genes: WP_051074492.1

13. N-Acetyl-D-glucosamine(anhydrous)N-Acetylmuramyl-tetrapeptide amidase
   N-Acetyl-D-glucosamine(anhydrous)N-Acetylmuramyl-tetrapeptide + H2O → L-alanine-D-glutamate-meso-2,6-diaminoheptanedioate-D-alanine + N-Acetyl-D-glucosamine(anhydrous)N-Acetylmuramic acid  (cytosol)
   Genes: WP_018300467.1

14. N-Acetyl-D-glucosamine(anhydrous)N-Acetylmuramyl-tetrapeptide beta -1,4-N-acetylglucosaminidase
   N-Acetyl-D-glucosamine(anhydrous)N-Acetylmuramyl-tetrapeptide + H2O → N-Acetyl-D-glucosamine + 1,6-anhydrous-N-Acetylmuramyl-tetrapeptide  (cytosol)
   Genes: WP_018298661.1

15. Anhydrous-N-Acetylmuramyl-tetrapeptide amidase
   1,6-anhydrous-N-Acetylmuramyl-tetrapeptide + H2O → L-alanine-D-glutamate-meso-2,6-diaminoheptanedioate-D-alanine + 1,6-anhydrous-N-Acetylmuramate  (cytosol)
   Genes: WP_018300467.1

16. Murein D,D-endopeptidase (murein4px4p) (periplasm)
   H2O + Two disacharide linked murein units, tetrapeptide corsslinked tetrapeptide (A2pm->D-ala) (middle of chain) → Two linked disacharide tetrapeptide murein units (uncrosslinked, middle of chain)  (periplasm)
   Genes: WP_018300321.1 or WP_018300442.1

17. Murein lytic transglycosylase (murein4p4p) (periplasm)
   Two linked disacharide tetrapeptide murein units (uncrosslinked, middle of chain) → 2 N-Acetyl-D-glucosamine(anhydrous)N-Acetylmuramyl-tetrapeptide  (periplasm)
   Genes: WP_018298364.1 or WP_018298529.1 or WP_018298554.1

18. Murein L,D-endopeptidase (murein5px3p) (periplasm)
   H2O + Two disacharide linked murein units, pentapeptide corsslinked tripeptide (A2pm->A2pm) (middle of chain) → Two linked disacharide pentapeptide and tripeptide murein units (uncrosslinked, middle of chain)  (periplasm)
   Genes: WP_018299984.1

19. Murein lytic transglycosylase (murein4p3p) (periplasm)
   Two linked disacharide tetrapeptide and tripeptide murein units (uncrosslinked, middle of chain) → N-Acetyl-D-glucosamine(anhydrous)N-Acetylmuramyl-tripeptide + N-Acetyl-D-glucosamine(anhydrous)N-Acetylmuramyl-tetrapeptide  (periplasm)
   Genes: WP_018298364.1 or WP_018298529.1 or WP_018298554.1

20. GlcNAc-anhMurNAc tripeptide transport in via proton symport (periplasm)
   N-Acetyl-D-glucosamine(anhydrous)N-Acetylmuramyl-tripeptide [periplasm] + H+ [periplasm] → N-Acetyl-D-glucosamine(anhydrous)N-Acetylmuramyl-tripeptide [cytosol] + H+ [cytosol]
   Genes: WP_051074492.1

21. N-Acetyl-D-glucosamine(anhydrous)N-Acetylmuramyl-tripeptide amidase
   N-Acetyl-D-glucosamine(anhydrous)N-Acetylmuramyl-tripeptide + H2O → L-alanine-D-glutamate-meso-2,6-diaminoheptanedioate + N-Acetyl-D-glucosamine(anhydrous)N-Acetylmuramic acid  (cytosol)
   Genes: WP_018300467.1

22. L-alanyl-gamma-D-glutamyl-meso-diaminopimelate hydrolase
   L-alanine-D-glutamate-meso-2,6-diaminoheptanedioate + H2O → Meso-2,6-Diaminoheptanedioate + L-alanine-D-glutamate  (cytosol)

23. L-alanyl-gamma-glutamate epimerase, EC 5.1.1.20
   L-alanine-D-glutamate ⇌ L-alanine-L-glutamate  (cytosol)
   Genes: WP_018299440.1

24. L-alanyl-gamma-L-glutamate peptidase, EC 3.4.13.18
   L-alanine-L-glutamate + H2O → L-Alanine + L-Glutamate  (cytosol)

25. UDP-N-acetylmuramate:L-alanyl-gamma-D-glutamyl-meso-diaminopimelate ligase
   L-alanine-D-glutamate-meso-2,6-diaminoheptanedioate + ATP + UDP-N-acetylmuramate → ADP + H+ + Phosphate + UDP-N-acetylmuramoyl-L-alanyl-D-gamma-glutamyl-meso-2,6-diaminopimelate  (cytosol)
   Genes: WP_018299306.1

26. N-Acetyl-D-glucosamine(anhydrous)N-Acetylmuramyl-tripeptide beta -1,4-N-acetylglucosaminidase
   N-Acetyl-D-glucosamine(anhydrous)N-Acetylmuramyl-tripeptide + H2O → N-Acetyl-D-glucosamine + 1,6-anhydrous-N-Acetylmuramyl-tripeptide  (cytosol)
   Genes: WP_018298661.1

27. Anhydrous-N-Acetylmuramyl-tripeptide amidase
   1,6-anhydrous-N-Acetylmuramyl-tripeptide + H2O → L-alanine-D-glutamate-meso-2,6-diaminoheptanedioate + 1,6-anhydrous-N-Acetylmuramate  (cytosol)
   Genes: WP_018300467.1

28. Murein lytic transglycosylase (murein3p3p) (periplasm)
   Two linked disacharide tripeptide murein units (uncrosslinked, middle of chain) → 2 N-Acetyl-D-glucosamine(anhydrous)N-Acetylmuramyl-tripeptide  (periplasm)
   Genes: WP_018298364.1 or WP_018298529.1 or WP_018298554.1

Subsystem: Murein Recycling